Protein homeostasis > protein quality control > smallHsp holdase chaperone activities > class-C-II protein
Brassica napus, MapMan bin assignment (PLAZA 5.0)

Identifier: 19.1.8.2
Parent bin: Protein homeostasis > protein quality control > smallHsp holdase chaperone activities

Genes assigned to this bin (6):
A02p01340 A03p05360 A10p25740 C02p05570 C03p06180 C09p64820
